MapMan bin: Chromatin organisation > nucleosome remodeling > SWR1 chromatin remodeling complex > SWR1/NuA4-complexes shared module > recruitment factor component SWC4
Species: Trochodendron aralioides
Database: MapMan bin assignment (PLAZA 5.0)
Identifier: 12.4.4.7.3
Parent bin: Chromatin organisation > nucleosome remodeling > SWR1 chromatin remodeling complex > SWR1/NuA4-complexes shared module

Genes assigned to this bin (2):
- TAR362G0580
- TAR633G1592
